One subsystem of EMBL GEMs Thalassobius aestuarii DSM 15283, a genome-scale metabolic model of Thalassobius aestuarii DSM 15283: 5 reactions and 5 genes.
The model file names no subsystems; reactions are grouped by the subsystem or pathway that their identifiers have in BiGG, VMH, KEGG or MetaCyc, so a group may be only a fragment of its pathway.

1. L-alanine dehydrogenase, EC 1.4.1.1
   L-Alanine + H2O + NAD+ → H+ + NADH + Ammonium + Pyruvate  (cytosol)
   Genes: WP_093091684.1

2. Carboxyspermidine dehydrogenase, EC 1.5.1.43
   L-Aspartate 4-semialdehyde + H+ + NADPH + Putrescine → H2O + NADP+ + Carboxyspermidine  (cytosol)
   Genes: WP_093094543.1

3. Carboxynorspermidine decarboxylase, EC 4.1.1.96
   H+ + Carboxyspermidine → CO2 + Spermidine  (cytosol)
   Genes: WP_093094544.1

4. Ornithine transacetylase, EC 2.3.1.35
   N2-Acetyl-L-ornithine + L-Glutamate ⇌ N-Acetyl-L-glutamate + Ornithine  (cytosol)
   Genes: WP_093092362.1 or WP_093093009.1

5. Phosphoserine:homoserine phosphotransferase
   L-Homoserine + O-Phospho-L-serine → O-Phospho-L-homoserine + L-Serine  (cytosol)

Subsystem: Amino Acid Metabolism